# RNA processing > pre-mRNA splicing > U2-type-intron-specific major spliceosome > U2 small nuclear ribonucleoprotein particle (snRNP) > U2AF pre-RNA splicing auxiliary factor heterodimer

Organism: Oryza brachyantha
Source: MapMan bin assignment (PLAZA 5.0)

RNA processing > pre-mRNA splicing > U2-type-intron-specific major spliceosome > U2 small nuclear ribonucleoprotein particle (snRNP) > U2AF pre-RNA splicing auxiliary factor heterodimer > small subunit U2AF1/U2AF35 (2):
- LOC102713393 (splicing factor U2af small subunit A)
- LOC102722121 (splicing factor U2af small subunit B)

RNA processing > pre-mRNA splicing > U2-type-intron-specific major spliceosome > U2 small nuclear ribonucleoprotein particle (snRNP) > U2AF pre-RNA splicing auxiliary factor heterodimer > large subunit U2AF2/U2AF65 (2):
- LOC102720280 (splicing factor U2af large subunit B)
- OB11G25520

Identifier: 16.2.1.2.11
Parent bin: RNA processing > pre-mRNA splicing > U2-type-intron-specific major spliceosome > U2 small nuclear ribonucleoprotein particle (snRNP)
Child terms with annotated genes: RNA processing > pre-mRNA splicing > U2-type-intron-specific major spliceosome > U2 small nuclear ribonucleoprotein particle (snRNP) > U2AF pre-RNA splicing auxiliary factor heterodimer > small subunit U2AF1/U2AF35 (2); RNA processing > pre-mRNA splicing > U2-type-intron-specific major spliceosome > U2 small nuclear ribonucleoprotein particle (snRNP) > U2AF pre-RNA splicing auxiliary factor heterodimer > large subunit U2AF2/U2AF65 (2)
